Target: Plekhg6
Organism: Mus musculus (translated from human by orthology)
Evidence: text mining, prediction, high-throughput screens or automatic expansion of pathway diagrams; not curated as such by hand
Identifier: Q8R0J1
Protein name: Pleckstrin homology domain-containing family G member 6

Text-mined or predicted regulation:
Hif1a (Hypoxia-inducible factor 1-alpha) regulates transcription of Plekhg6 [PAZAR, DoRothEA confidence D; PMID 21447827]
Transcription factors without a cited paper, each regulates transcription of Plekhg6: Cebpa [ARACNe-GTEx, PAZAR, DoRothEA confidence D]; Ctcf, Fos, Gata2, Gata3, Stat1, Tfap2c [PAZAR, DoRothEA confidence D]; Esr1 [HOCOMOCO, PAZAR, DoRothEA confidence C]; Foxa1 [JASPAR, PAZAR, DoRothEA confidence C]; Hnf4a [ARACNe-GTEx, ENCODE-proximal, HOCOMOCO, PAZAR, DoRothEA confidence B]; Pax6, Prdm14 [ReMap, DoRothEA confidence D]